Organism: Dactylellina haptotyla CBS 200.50. Proteins placed by automatic annotation (unreviewed entries).

Sub-pathway: L-alpha-aminoadipate from 2-oxoglutarate
Step 1 of 5: homocitrate synthase (EC 2.3.3.14). Genes: H072_1034 (S8BZW8)
  acetyl-CoA + 2-oxoglutarate + H2O = (2R)-homocitrate + CoA + H(+) [RHEA:12929]
Step 3 of 5: homoaconitate hydratase (EC 4.2.1.36). Genes: H072_5475 (S8BZ47)
  (2R,3S)-homoisocitrate = cis-homoaconitate + H2O [RHEA:15485]

Sub-pathway: L-lysine from L-alpha-aminoadipate (fungal route)
Step 1 of 3: L-aminoadipate-semialdehyde dehydrogenase (EC 1.2.1.31); L-2-aminoadipate reductase (EC 1.2.1.95). Genes: H072_1053 (S8CBB7)
  (S)-2-amino-6-oxohexanoate + NADP(+) + H2O = L-2-aminoadipate + NADPH + 2 H(+) [RHEA:12304]
  (S)-2-amino-6-oxohexanoate + AMP + diphosphate + NADP(+) = L-2-aminoadipate + NADPH + ATP + H(+) [RHEA:46936]
  (S)-2-amino-6-oxohexanoate + NAD(+) + H2O = L-2-aminoadipate + NADH + 2 H(+) [RHEA:12308]
Step 3 of 3: saccharopine dehydrogenase (NAD(+), L-lysine-forming) (EC 1.5.1.7). Genes: H072_9397 (S8A2P2)
  L-saccharopine + NAD(+) + H2O = L-lysine + 2-oxoglutarate + NADH + H(+) [RHEA:12440]

Pathway: L-lysine biosynthesis via AAA pathway (amino-acid biosynthesis) in Dactylellina haptotyla CBS 200.50.
